Organism: Manihot esculenta
Source: CassavaCyc table of unknown date (computationally predicted pathway/genome database)

Reactions in order:
1. dioxygen + α-linolenate => 13(S)-HPOTE (EC 1.13.11.12)
   enzyme: linolenate 13S-lipoxygenase, encoded by Manes.04G145800, Manes.07G002400, Manes.07G002500, Manes.09G160100, Manes.10G084700, Manes.10G148800, Manes.10G148900, Manes.10G149000, Manes.10G149100, Manes.11G019100, Manes.12G014400, Manes.16G028000
2. 13(S)-HPOTE => H2O + (9Z,13S,15Z)-12,13-epoxyoctadeca-9,11,15-trienoate (EC 4.2.1.92)
   enzyme: allene oxide synthase, encoded by Manes.05G166200, Manes.12G072100, Manes.18G031800
3. (9Z,13S,15Z)-12,13-epoxyoctadeca-9,11,15-trienoate => 12-oxo-cis-10,15-phytodienoate (EC 5.3.99.6)
   enzyme: allene oxide cyclase, encoded by Manes.01G108000, Manes.02G066600, Manes.14G098200
4. H+ + NADPH + 12-oxo-cis-10,15-phytodienoate => NADP+ + 3-oxo-2-(cis-2'-pentenyl)-cyclopentane-1-octanoate (EC 1.3.1.42)
   enzyme: 12-oxophytodienoate reductase, encoded by Manes.03G039700, Manes.05G124200, Manes.18G120300, Manes.18G120400, Manes.18G120500, Manes.18G120600, Manes.18G120700
5. 3-oxo-2-(cis-2'-pentenyl)-cyclopentane-1-octanoate + coenzyme A + ATP => 3-oxo-2-(cis-2'-pentenyl)-cyclopentane-1-octanoyl-CoA + AMP + diphosphate (EC 6.2.1)
   enzyme: 3-oxo-2-(2'-[Z]-pentenyl)cyclopentane-1-octanoate CoA ligase, encoded by Manes.04G015100, Manes.05G136100, Manes.06G117400, Manes.09G065500, Manes.10G085200, Manes.17G006400, Manes.18G006700, Manes.S034000, Manes.S091700
6. 3-oxo-2-(cis-2'-pentenyl)-cyclopentane-1-octanoyl-CoA + dioxygen => 3-oxo-2-(cis-2'-pentenyl)-cyclopentane-1-(E-octa-2-enoyl)-CoA + hydrogen peroxide (EC 1.3.3.6)
   enzyme: fatty-acyl coenzyme A oxidase, encoded by Manes.01G083700, Manes.02G041600
7. 3-oxo-2-(cis-2'-pentenyl)-cyclopentane-1-(E-octa-2-enoyl)-CoA + H2O => 3-oxo-2-(cis-2'-pentenyl)-cyclopentane-1-(3R-hydroxyoctanoyl)-CoA (EC 4.2.1.17)
   enzyme: OPC8-trans-2-enoyl-CoA hydratase, encoded by Manes.03G022900, Manes.16G113900
8. NAD+ + 3-oxo-2-(cis-2'-pentenyl)-cyclopentane-1-(3R-hydroxyoctanoyl)-CoA => NADH + H+ + 3-oxo-2-(cis-2'-pentenyl)-cyclopentane-1-(3-oxooctanoyl)-CoA (EC 1.1.1.35)
   enzyme: OPC8-3-hydroxyacyl-CoA dehydrogenase, encoded by Manes.03G022900, Manes.16G113900
9. 3-oxo-2-(cis-2'-pentenyl)-cyclopentane-1-(3-oxooctanoyl)-CoA + coenzyme A => 3-oxo-2-(cis-2'-pentenyl)-cyclopentane-1-hexanoyl-CoA + acetyl-CoA (EC 2.3.1.16)
   enzyme: 3-oxoacyl CoA thiolase, encoded by Manes.03G150200
10. 3-oxo-2-(cis-2'-pentenyl)-cyclopentane-1-hexanoyl-CoA + dioxygen => 3-oxo-2-(cis-2'-pentenyl)-cyclopentane-1-(E-hexa-2-enoyl)-CoA + hydrogen peroxide (EC 1.3.3.6)
   enzyme: fatty-acyl coenzyme A oxidase, encoded by Manes.01G083700, Manes.02G041600
11. 3-oxo-2-(cis-2'-pentenyl)-cyclopentane-1-(E-hexa-2-enoyl)-CoA + H2O => 3-oxo-2-(cis-2'-pentenyl)-cyclopentane-1-(3R-hydroxyhexanoyl)-CoA (EC 4.2.1.17)
   enzyme: OPC6-trans-2-enoyl-CoA hydratase, encoded by Manes.03G022900, Manes.16G113900
12. NAD+ + 3-oxo-2-(cis-2'-pentenyl)-cyclopentane-1-(3R-hydroxyhexanoyl)-CoA => NADH + H+ + 3-oxo-2-(cis-2'-pentenyl)-cyclopentane-1-(3-oxohexanoyl)-CoA (EC 1.1.1.35)
   enzyme: OPC6-3-hydroxyacyl-CoA dehydrogenase, encoded by Manes.03G022900, Manes.16G113900
13. 3-oxo-2-(cis-2'-pentenyl)-cyclopentane-1-(3-oxohexanoyl)-CoA + coenzyme A => 3-oxo-2-(cis-2'-pentenyl)-cyclopentane-1-butanoyl-CoA + acetyl-CoA (EC 2.3.1.16)
   enzyme: 3-oxoacyl CoA thiolase, encoded by Manes.03G150200
14. 3-oxo-2-(cis-2'-pentenyl)-cyclopentane-1-butanoyl-CoA + dioxygen => 3-oxo-2-(cis-2'-pentenyl)-cyclopentane-1-(E-buta-2-enoyl)-CoA + hydrogen peroxide (EC 1.3.3.6)
   enzyme: fatty-acyl coenzyme A oxidase, encoded by Manes.01G083700, Manes.02G041600
15. 3-oxo-2-(cis-2'-pentenyl)-cyclopentane-1-(E-buta-2-enoyl)-CoA + H2O => 3-oxo-2-(cis-2'-pentenyl)-cyclopentane-1-(3R-hydroxybutanoyl)-CoA (EC 4.2.1.17)
   enzyme: OPC4-trans-2-enoyl-CoA hydratase, encoded by Manes.03G022900, Manes.16G113900
16. NAD+ + 3-oxo-2-(cis-2'-pentenyl)-cyclopentane-1-(3R-hydroxybutanoyl)-CoA => NADH + H+ + 3-oxo-2-(cis-2'-pentenyl)-cyclopentane-1-(3-oxobutanoyl)-CoA (EC 1.1.1.35)
   enzyme: OPC4-3-hydroxyacyl-CoA dehydrogenase, encoded by Manes.03G022900, Manes.16G113900
17. 3-oxo-2-(cis-2'-pentenyl)-cyclopentane-1-(3-oxobutanoyl)-CoA + coenzyme A => (+)-7-epi-jasmonoyl-CoA + acetyl-CoA (EC 2.3.1.16)
   enzyme: 3-oxoacyl CoA thiolase, encoded by Manes.03G150200
18. (+)-7-epi-jasmonoyl-CoA + H2O => H+ + (+)-7-epi-jasmonate + coenzyme A (EC 3.1.2.20)
   no enzyme is linked to this step in the database
19. (+)-7-epi-jasmonate <=> (-)-jasmonate (spontaneous)

Genes (39): Manes.04G145800, Manes.07G002400, Manes.07G002500, Manes.09G160100, Manes.10G084700, Manes.10G148800, Manes.10G148900, Manes.10G149000, Manes.10G149100, Manes.11G019100, Manes.12G014400, Manes.16G028000, Manes.05G166200, Manes.12G072100, Manes.18G031800, Manes.01G108000, Manes.02G066600, Manes.14G098200, Manes.03G039700, Manes.05G124200, Manes.18G120300, Manes.18G120400, Manes.18G120500, Manes.18G120600, Manes.18G120700, Manes.04G015100, Manes.05G136100, Manes.06G117400, Manes.09G065500, Manes.10G085200, Manes.17G006400, Manes.18G006700, Manes.S034000, Manes.S091700, Manes.01G083700, Manes.02G041600, Manes.03G022900, Manes.16G113900, Manes.03G150200

This is the pathway jasmonic acid biosynthesis

Identifier: PWY-735
Synonyms: jasmonate biosynthesis
Pathway class: Jasmonate Biosynthesis; Fatty Acid Derivative Biosynthesis
Evidence in the reference record: computational

Summary (from the reference record of this pathway):
Jasmonic acid (JA), its cyclic precursors and derivatives are collectively referred to as jasmonates (JAs). Jasmonates are important intracellular regulators mediating diverse developmental processes, such as seed germination, flower and fruit development, leaf abscission, and senescence [PMID 11607536]. In addition, jasmonates induce plant defense responses against a group of pathogens [PMID 10066616] and mechanical or herbivorous insect-driven wounding [PMID 1594598]. JA biosynthesis starts with the conversion of linolenate to 12-oxo-phytodienoate (OPDA) in the chloroplast, by sequential actions of lipoxygenase (LOX), allene oxide synthase (AOS) and allene oxide cyclase (AOC). OPDA once formed in the chloroplast needs to be transported into the peroxisome where it is reduced by OPDA reductase to give rise to 3-oxo-2(cis-2'-pentenyl)-cyclopentane-1-octanoate (OPC8). OPC8, in its CoA form, is converted to JA by shortening six carbons from the octanoate side chain via three cycles of beta oxidation. The final steps of JA synthesis is catalyzed by three core enzymes of the beta-oxidation cycle, acyl-CoA oxidase (ACX), multifunctional protein containing 2-trans-enoyl-CoA hydratase and 3-hydroxyacyl-CoA dehydrogenase activities, and 3-ketoacyl-CoA thiolase (KAT). JA biosynthesis is regulated at the transcriptional level. Strong correlation of gene expression of the Arabidopsis OPR3 (At2g06050) with 13-LOX (At1g72520, At1g17420), AOC (At3g25780), AOS (At5g42650) and OPCL1 (At1g20510) was reported in [PMID 16963437].
